Glycolysis / Gluconeogenesis - Rhizobium binae
KEGG pathway rbq00010
Organism: Rhizobium binae (Prokaryotes > Bacteria > Alphaproteobacteria > Rhizobium)
Derived from the reference map by orthology, which does not show that the pathway is active here.
Class: Metabolism > Carbohydrate metabolism

Glycolysis is the process of converting glucose into pyruvate and generating small amounts of ATP (energy) and NADH (reducing power). It is a central pathway that produces important precursor metabolites: six-carbon compounds of glucose-6P and fructose-6P and three-carbon compounds of glycerone-P, glyceraldehyde-3P, glycerate-3P, phosphoenolpyruvate, and pyruvate. Acetyl-CoA, another important precursor metabolite, is produced by oxidative decarboxylation of pyruvate. When the enzyme genes of this pathway are examined in completely sequenced genomes, the reaction steps of three-carbon compounds from glycerone-P to pyruvate form a conserved core module, which is found in almost all organisms and which sometimes contains operon structures in bacterial genomes. Gluconeogenesis is a synthesis pathway of glucose from noncarbohydrate precursors. It is essentially a reversal of glycolysis with minor variations of alternative paths.

[Glycolysis, core module involving three-carbon compounds (module M00002, complete in this genome)]
(1) Glycerone phosphate <=> D-Glyceraldehyde 3-phosphate. D-Glyceraldehyde 3-phosphate <=> Glycerone phosphate (R01015, EC 5.3.1.1). Catalysed by triosephosphate isomerase (TIM): J2J99_11430.
(2) D-Glyceraldehyde 3-phosphate <=> 3-Phospho-D-glyceroyl phosphate. D-Glyceraldehyde 3-phosphate + Orthophosphate + NAD+ <=> 3-Phospho-D-glyceroyl phosphate + NADH + H+ (R01061, EC 1.2.1.12). Catalysed by glyceraldehyde 3-phosphate dehydrogenase (phosphorylating): gap (J2J99_18530).
(3) 3-Phospho-D-glyceroyl phosphate <=> 3-Phospho-D-glycerate. ATP + 3-Phospho-D-glycerate <=> ADP + 3-Phospho-D-glyceroyl phosphate (R01512, EC 2.7.2.3). Catalysed by phosphoglycerate kinase: J2J99_18550.
(4) 3-Phospho-D-glycerate <=> 2-Phospho-D-glycerate. 2-Phospho-D-glycerate <=> 3-Phospho-D-glycerate (R01518, EC 5.4.2.11). Catalysed by 2,3-bisphosphoglycerate-dependent phosphoglycerate mutase: J2J99_01060, J2J99_12270.
(5) 2-Phospho-D-glycerate <=> Phosphoenolpyruvate. 2-Phospho-D-glycerate <=> Phosphoenolpyruvate + H2O (R00658, EC 4.2.1.11). Catalysed by enolase 1/2/3: eno (J2J99_10105).
(6) Phosphoenolpyruvate => Pyruvate. ATP + Pyruvate <=> ADP + Phosphoenolpyruvate (R00200, EC 2.7.1.40). Catalysed by pyruvate kinase: pyk (J2J99_18780).

[Pyruvate oxidation, pyruvate => acetyl-CoA (module M00307, complete in this genome)]
(1) Pyruvate + Thiamin diphosphate => 2-(alpha-Hydroxyethyl)thiamine diphosphate. Pyruvate + Thiamin diphosphate <=> 2-(alpha-Hydroxyethyl)thiamine diphosphate + CO2 (R00014, EC 1.2.4.1). Catalysed by pyruvate dehydrogenase E1 component subunit alpha: pdhA (J2J99_10115); pyruvate dehydrogenase E1 component subunit beta: J2J99_10120.
(2) 2-(alpha-Hydroxyethyl)thiamine diphosphate + Enzyme N6-(lipoyl)lysine <=> [Dihydrolipoyllysine-residue acetyltransferase] S-acetyldihydrolipoyllysine + Thiamin diphosphate (R03270, EC 1.2.4.1). Catalysed by pyruvate dehydrogenase E1 component subunit alpha: pdhA; pyruvate dehydrogenase E1 component subunit beta: J2J99_10120.
(3) [Dihydrolipoyllysine-residue acetyltransferase] S-acetyldihydrolipoyllysine <=> Acetyl-CoA + Enzyme N6-(dihydrolipoyl)lysine. Acetyl-CoA + Enzyme N6-(dihydrolipoyl)lysine <=> CoA + [Dihydrolipoyllysine-residue acetyltransferase] S-acetyldihydrolipoyllysine (R02569, EC 2.3.1.12). Catalysed by pyruvate dehydrogenase E2 component (dihydrolipoyllysine-residue acetyltransferase): J2J99_10125.
* Alternative to steps 1-3: Pyruvate => Acetyl-CoA. Pyruvate + CoA + NAD+ <=> Acetyl-CoA + CO2 + NADH + H+ (R00209, EC 1.2.1.104). Catalysed by pyruvate dehydrogenase E1 component subunit alpha: pdhA; pyruvate dehydrogenase E1 component subunit beta: J2J99_10120; dihydrolipoyl dehydrogenase: lpdA (J2J99_10140), J2J99_20590, lpdA (J2J99_24695); pyruvate dehydrogenase E2 component (dihydrolipoyllysine-residue acetyltransferase): J2J99_10125.
(4) Enzyme N6-(dihydrolipoyl)lysine <=> Enzyme N6-(lipoyl)lysine. Enzyme N6-(dihydrolipoyl)lysine + NAD+ <=> Enzyme N6-(lipoyl)lysine + NADH + H+ (R07618, EC 1.8.1.4). Catalysed by dihydrolipoyl dehydrogenase: lpdA, J2J99_20590.

[Glycolysis (Embden-Meyerhof pathway), glucose => pyruvate (module M00001, partly present)]
(1) alpha-D-Glucose => alpha-D-Glucose 6-phosphate. ATP + alpha-D-Glucose <=> ADP + alpha-D-Glucose 6-phosphate (R01786, EC 2.7.1.2). Catalysed by glucokinase: J2J99_01075, J2J99_28500.
(2) alpha-D-Glucose 6-phosphate <=> D-Fructose 6-phosphate (R13199, EC 5.3.1.9). Catalysed by glucose-6-phosphate isomerase: pgi (J2J99_02550).
(3) D-Fructose 6-phosphate => D-Fructose 1,6-bisphosphate. Reaction R00756 or R05805. No gene is listed for this step.
(4) D-Fructose 1,6-bisphosphate <=> Glycerone phosphate + D-Glyceraldehyde 3-phosphate (R01068, EC 4.1.2.13). Catalysed by fructose-bisphosphate aldolase, class I: J2J99_18555.
(5) Glycerone phosphate <=> D-Glyceraldehyde 3-phosphate. Reaction R01015 (J2J99_11430), as in step 1 of module M00002.
(6) D-Glyceraldehyde 3-phosphate <=> 3-Phospho-D-glyceroyl phosphate. Reaction R01061 (gap), as in step 2 of module M00002.
(7) 3-Phospho-D-glyceroyl phosphate <=> 3-Phospho-D-glycerate. Reaction R01512 (J2J99_18550), as in step 3 of module M00002.
(8) 3-Phospho-D-glycerate <=> 2-Phospho-D-glycerate. Reaction R01518 (J2J99_01060, J2J99_12270), as in step 4 of module M00002.
(9) 2-Phospho-D-glycerate <=> Phosphoenolpyruvate. Reaction R00658 (eno), as in step 5 of module M00002.
(10) Phosphoenolpyruvate => Pyruvate. Reaction R00200 (pyk), as in step 6 of module M00002.

[Further reactions]
* Oxaloacetate => Phosphoenolpyruvate. ATP + Oxaloacetate <=> ADP + Phosphoenolpyruvate + CO2 (R00341, EC 4.1.1.49). Catalysed by phosphoenolpyruvate carboxykinase (ATP): J2J99_00190.
* alpha-D-Glucose <=> beta-D-Glucose (R01602, EC 5.1.3.3). Catalysed by aldose 1-epimerase: J2J99_19595, J2J99_21500.
* beta-D-Glucose => beta-D-Glucose 6-phosphate. ATP + beta-D-Glucose <=> ADP + beta-D-Glucose 6-phosphate (R01600, EC 2.7.1.2). Catalysed by glucokinase: J2J99_01075, J2J99_28500.
* alpha-D-Glucose 6-phosphate <=> beta-D-Glucose 6-phosphate (R02739, EC 5.3.1.9). Catalysed by glucose-6-phosphate isomerase: pgi.
* alpha-D-Glucose 6-phosphate <=> beta-D-Fructose 6-phosphate (R02740, EC 5.3.1.9). Catalysed by glucose-6-phosphate isomerase: pgi.
* D-Fructose 6-phosphate <=> D-Fructose 1,6-bisphosphate. Diphosphate + D-Fructose 6-phosphate <=> Orthophosphate + D-Fructose 1,6-bisphosphate (R00764, EC 2.7.1.90). Catalysed by diphosphate-dependent phosphofructokinase: J2J99_15080.
* Pyruvate <=> Phosphoenolpyruvate. ATP + Pyruvate + H2O <=> AMP + Phosphoenolpyruvate + Orthophosphate (R00199, EC 2.7.9.2). Catalysed by pyruvate, water dikinase: ppsA (J2J99_28495).
* Pyruvate <=> Phosphoenolpyruvate. ATP + Pyruvate + Orthophosphate <=> AMP + Phosphoenolpyruvate + Diphosphate (R00206, EC 2.7.9.1). Catalysed by pyruvate, orthophosphate dikinase: J2J99_05300.
* Acetate => Acetyl-CoA. ATP + Acetate + CoA <=> AMP + Diphosphate + Acetyl-CoA (R00235, EC 6.2.1.1). Catalysed by acetyl-CoA synthetase: J2J99_20000, acs (J2J99_21905).
* Acetaldehyde <=> Acetate. Acetaldehyde + NAD+ + H2O <=> Acetate + NADH + H+ (R00710, EC 1.2.1.3). Catalysed by aldehyde dehydrogenase (NAD+): J2J99_22255, J2J99_23825.
* Acetaldehyde <=> Acetate. Acetaldehyde + NADP+ + H2O <=> Acetate + NADPH + H+ (R00711, EC 1.2.1.-). Catalysed by aldehyde dehydrogenase: J2J99_19730.
* Ethanol <=> Acetaldehyde. Ethanol + NADP+ <=> Acetaldehyde + NADPH + H+ (R00746, EC 1.1.1.2). Catalysed by alcohol dehydrogenase (NADP+): J2J99_14515.
* Ethanol <=> Acetaldehyde. Ethanol + NAD+ <=> Acetaldehyde + NADH + H+ (R00754, EC 1.1.1.1). Catalysed by alcohol dehydrogenase: J2J99_06315; S-(hydroxymethyl)glutathione dehydrogenase / alcohol dehydrogenase: J2J99_23690; alcohol dehydrogenase, propanol-preferring: J2J99_06315, J2J99_26370.
* D-Glucose 1-phosphate <=> alpha-D-Glucose 6-phosphate (R00959, EC 5.4.2.2). Catalysed by phosphoglucomutase: J2J99_19075.

[Compounds on the reference map, across all species]
Pyruvate; Acetyl-CoA; D-Glucose; Acetate; Oxaloacetate; Thiamin diphosphate; Phosphoenolpyruvate; Acetaldehyde; D-Fructose 6-phosphate; D-Glucose 1-phosphate; Glycerone phosphate; D-Glyceraldehyde 3-phosphate; (S)-Lactate; 3-Phospho-D-glycerate; beta-D-Glucose; 3-Phospho-D-glyceroyl phosphate; alpha-D-Glucose; D-Fructose 1,6-bisphosphate; Ethanol; 2-Phospho-D-glycerate; alpha-D-Glucose 6-phosphate; 2,3-Bisphospho-D-glycerate; beta-D-Glucose 6-phosphate; Salicin; 2-(alpha-Hydroxyethyl)thiamine diphosphate; Arbutin; Arbutin 6-phosphate; Salicin 6-phosphate; Enzyme N6-(lipoyl)lysine; Enzyme N6-(dihydrolipoyl)lysine; [Dihydrolipoyllysine-residue acetyltransferase] S-acetyldihydrolipoyllysine

[Modules complete in this genome]
* Glycolysis, core module involving three-carbon compounds (M00002)
* Pyruvate oxidation, pyruvate => acetyl-CoA (M00307)

[Related pathways]
* Citrate cycle (TCA cycle); Pentose phosphate pathway; Starch and sucrose metabolism; Pyruvate metabolism; Propanoate metabolism; Carbon fixation by Calvin cycle
